Galactose metabolism in Sphingobacterium deserti

Class: Carbohydrate metabolism. Proteins placed by automatic annotation (unreviewed entries).

Member: galactokinase (EC 2.7.1.6). Genes: galK (DI53_2011, A0A0B8T0X7)
  alpha-D-galactose + ATP = alpha-D-galactose 1-phosphate + ADP + H(+) [RHEA:13553]
Member: UDP-glucose--hexose-1-phosphate uridylyltransferase (EC 2.7.7.12). Genes: DI53_2010 (A0A0B8T8E4)
  alpha-D-galactose 1-phosphate + UDP-alpha-D-glucose = alpha-D-glucose 1-phosphate + UDP-alpha-D-galactose [RHEA:13989]
Member: UDP-glucose 4-epimerase (EC 5.1.3.2). Genes: DI53_2021 (A0A0B8T0Y2)
  UDP-alpha-D-glucose = UDP-alpha-D-galactose [RHEA:22168]
